Gilvibacter sp. SZ-19
=====================

Carbohydrate-active enzymes of this genome, by CAZy family (locus or protein name [GenBank protein]).
Taxonomy ID: 754429
Lineage: cellular organisms; Bacteria; Pseudomonadati; FCB group; Bacteroidota/Chlorobiota group; Bacteroidota; Flavobacteriia; Flavobacteriales; Flavobacteriaceae; Gilvibacter; unclassified Gilvibacter
Glycoside Hydrolases (GH) in 24 proteins; GlycosylTransferases (GT) in 58 proteins; Carbohydrate Esterases (CE) in 3 proteins; Carbohydrate-Binding Modules (CBM) in 8 proteins

GH3
  BTO09_13655 [ARV13321.1]
  BTO09_12355 [ARV13090.1]
GH13
  BTO09_12575 [ARV13128.1]
  BTO09_12395 [ARV13596.1]
  BTO09_12390 [ARV13096.1]
GH16
  BTO09_12360 [ARV13091.1]
GH20
  BTO09_06210 [ARV11960.1]
GH23
  BTO09_00720 [ARV10951.1]
GH23+CBM50+CBM50
  BTO09_05620 [ARV11856.1]
GH31
  BTO09_12560 [ARV13125.1]
GH32
  BTO09_08425 [ARV12368.1]
GH37
  BTO09_08500 [ARV12380.1]
GH63
  BTO09_11330 [ARV12900.1]
GH65
  BTO09_12385 [ARV13095.1]
GH73+CBM50
  BTO09_09305 [ARV12527.1]
GH92
  BTO09_04125 [ARV11574.1]
GH97
  BTO09_08480 [ARV13552.1]
GH109
  BTO09_11130 [ARV12868.1]
GH113
  BTO09_08595 [ARV12397.1]
GH130
  BTO09_08095 [ARV12310.1]
GH171
  BTO09_02160 [ARV11211.1]
GHnc
  BTO09_08485 [ARV12377.1]
GT2
  BTO09_01530 [ARV11099.1]
  BTO09_10750 [ARV12799.1]
  BTO09_10620 [ARV12773.1]
  BTO09_10765 [ARV12802.1]
  BTO09_10780 [ARV12805.1]
  BTO09_01535 [ARV11100.1]
  BTO09_02230 [ARV11225.1]
  BTO09_08560 [ARV12391.1]
  BTO09_11945 [ARV13014.1]
  BTO09_10845 [ARV13577.1]
  BTO09_02210 [ARV11221.1]
  BTO09_09620 [ARV12585.1]
  BTO09_01860 [ARV11160.1]
  BTO09_10810 [ARV12810.1]
  BTO09_07745 [ARV12246.1]
  BTO09_08625 [ARV12403.1]
  BTO09_02235 [ARV11226.1]
  BTO09_00765 [ARV10959.1]
  BTO09_08565 [ARV12392.1]
  BTO09_07920 (fragment) [ARV12279.1]
  BTO09_11530 [ARV12936.1]
  BTO09_07295 [ARV12167.1]
  BTO09_10815 [ARV12811.1]
  BTO09_10770 [ARV12803.1]
GT4
  BTO09_00295 [ARV10869.1]
  BTO09_13650 [ARV13320.1]
  BTO09_00240 [ARV10858.1]
  BTO09_02245 [ARV11228.1]
  BTO09_00260 (fragment) [ARV10862.1]
  BTO09_01800 [ARV11148.1]
  BTO09_05505 [ARV11833.1]
  BTO09_05470 [ARV11826.1]
  BTO09_10870 [ARV12821.1]
  BTO09_10895 [ARV12825.1]
  BTO09_00265 [ARV10863.1]
  BTO09_08090 [ARV12309.1]
  BTO09_10885 [ARV13578.1]
  BTO09_10795 [ARV12807.1]
  BTO09_10880 [ARV12823.1]
  BTO09_01545 [ARV11102.1]
GT5
  BTO09_06930 (fragment) [ARV12100.1]
GT9
  BTO09_05440 [ARV11820.1]
  BTO09_01525 [ARV11098.1]
GT19
  BTO09_08780 [ARV12430.1]
GT26
  BTO09_05490 [ARV11830.1]
GT28
  BTO09_03110 [ARV11390.1]
GT30
  BTO09_03540 [ARV11467.1]
GT32
  BTO09_10790 [ARV12806.1]
GT51
  BTO09_06215 [ARV11961.1]
  BTO09_05855 [ARV11893.1]
  BTO09_05285 [ARV11793.1]
GT119
  BTO09_08805 [ARV12435.1]
  BTO09_03115 [ARV11391.1]
GT121
  BTO09_05520 [ARV11836.1]
GTnc
  BTO09_10820 [ARV12812.1]
  BTO09_13010 [ARV13204.1]
  BTO09_02630 [ARV13482.1]
  BTO09_10775 [ARV12804.1]
CE4
  BTO09_04110 [ARV11571.1]
CE11
  BTO09_13265 [ARV13247.1]
CE14
  BTO09_12095 [ARV13044.1]
CBM48+GH13
  BTO09_12565 [ARV13126.1]
CBM50
  BTO09_00890 [ARV10982.1]
CBM50+CBM50+CBM50+CBM50
  BTO09_01770 [ARV11145.1]
CBM102
  BTO09_04290 [ARV11605.1]
CBM102+CBM102+CBM102
  BTO09_12345 [ARV13088.1]
CBM103+GH16
  BTO09_12350 [ARV13089.1]